One subsystem of 1917870.4 (emmamglass/ProbioticsAndWomensHealth), a genome-scale metabolic model of Clostridium pacaense: 16 reactions and 20 genes.
The model file names no subsystems; reactions are grouped by the subsystem or pathway that their identifiers have in BiGG, VMH, KEGG or MetaCyc, so a group may be only a fragment of its pathway.
Identifiers like cah:CAETHG_2513 are KEGG genes, often of other species, which seem to stand in for this genome's matching genes.

- 2,3-Dimethylmalate <-> Pyruvate + Propionate in the cytosol. 2,3-Dimethylmalate pyruvate-lyase (EC 4.1.3.32), encoded by cah:CAETHG_2513.
- 2 6-Hydroxypseudooxynicotine + O2 -> 2 2,6-Dihydroxypseudooxynicotine in the cytosol. 6-hydroxypseudooxynicotinemonooxygenase (EC 1.14.18.-), encoded by nca:Noca_0606.
- Deamido-NAD + H2O <-> AMP + 2 H+ + Nicotinate ribonucleotide in the cytosol. Deamino-NAD+ nucleotidohydrolase (EC 3.6.1.22, 3.6.1.9), encoded by bhu:bhn_I2652 or seds:AAY24_00605.
- Nicotinate ribonucleotide + H2O -> Nicotinate D-ribonucleoside + Phosphate in the cytosol. Nicotinate D-ribonucleotide phosphohydrolase (EC 3.1.3.5), encoded by bpro:PMF13cell1_04066 or cbol:CGC65_30535 or bih:BIP78_1623 or gpa:GPA_27650.
- Nicotinate D-ribonucleoside + Phosphate <-> Niacin + H+ + Ribose 1-phosphate in the cytosol. Nicotinate D-ribonucleoside:orthophosphate ribosyltransferase (EC 2.4.2.1), encoded by css:Cst_c22020 or ful:C4N20_07555.
- H2O + NADP + Niacin <-> 6-Hydroxynicotinate + NADPH + H+ in the cytosol. nicotinate:NADP+ 6-oxidoreductase (hydroxylating) (EC 1.17.1.5), encoded by cpat:CLPA_c02870.
- Phosphate + N-Ribosylnicotinamide <-> H+ + Nicotinamide + Ribose 1-phosphate in the cytosol. N-Ribosylnicotinamide:orthophosphate ribosyltransferase (EC 2.4.2.1), encoded by css:Cst_c22020 or ful:C4N20_07555.
- H2O + NAD -> AMP + 2 H+ + Nicotinamide ribonucleotide in the cytosol. NAD diphosphatase (EC 3.6.1.22, 3.6.1.9), encoded by bhu:bhn_I2652 or seds:AAY24_00605.
- Nicotinamide ribonucleotide + H2O <-> Phosphate + N-Ribosylnicotinamide in the cytosol. Nicotinamide ribonucleotide phosphohydrolase (EC 3.1.3.5), encoded by bpro:PMF13cell1_04066 or cbol:CGC65_30535 or bih:BIP78_1623 or gpa:GPA_27650.
- N-Ribosylnicotinamide + H2O -> Nicotinamide + H+ + beta-D-Ribofuranose in the cytosol. N-ribosylnicotinamide ribohydrolase (EC 3.2.2.-, 3.2.2.1), encoded by mas:Mahau_0413 or acac:EYQ97_09230 or csh:Closa_0492 or plv:ERIC2_c31800.
- ATP + Nicotinamide ribonucleotide <-> NAD + PPi in the cytosol. Nicotinamide-Nucleotide Adenylyltransferase 1 (EC 2.7.7.1, 2.7.7.18), no gene assigned.
- Methylitaconate <-> Dimethylmaleic acid in the cytosol. Methylitaconate delta2-delta3-isomerase (EC 5.3.3.6), encoded by dor:Desor_0456.
- 2,5-Dihydroxypyridine + O2 -> N-Formyl maleamic acid + H+ in the cytosol. 2,5-Dihydroxypyridine:Oxygen 5,6-Oxidoreductase (EC 1.13.11.9), encoded by has:Halsa_0295 or cso:CLS_30390.
- ATP + NAD <-> NADP + ADP + H+ in the cytosol. Rxnbwi-19.X (EC 2.7.1.23), encoded by cbol:CGC65_20880.
- NADP + L-Aspartate <-> Iminoaspartate + NADPH + H+ in the cytosol. L-aspartate:NADP+ oxidoreductase (deaminating) (EC 1.4.1.21), encoded by cbol:CGC65_06090.
- NAD + L-Aspartate <-> NADH + H+ + Iminoaspartate in the cytosol. L-aspartate:NAD+ oxidoreductase (deaminating) (EC 1.4.1.21), encoded by cbol:CGC65_06090.

Genes: mas:Mahau_0413, acac:EYQ97_09230, csh:Closa_0492, plv:ERIC2_c31800, cah:CAETHG_2513, bpro:PMF13cell1_04066, cbol:CGC65_30535, bih:BIP78_1623, gpa:GPA_27650, nca:Noca_0606, css:Cst_c22020, ful:C4N20_07555, bhu:bhn_I2652, seds:AAY24_00605, dor:Desor_0456, has:Halsa_0295, cso:CLS_30390, cbol:CGC65_20880, cbol:CGC65_06090, cpat:CLPA_c02870

Subsystem: Nicotinate and nicotinamide metabolism